Pathway: Arginine biosynthesis - Halodesulfurarchaeum formicicum HTSR1
KEGG pathway halh00220
Organism: Halodesulfurarchaeum formicicum HTSR1 (Prokaryotes > Archaea > Methanobacteriota > Halodesulfurarchaeum)
Genes are placed on KEGG's reference pathway by orthology. The organism may not use every step.
Class: Metabolism > Amino acid metabolism

Ornithine biosynthesis, mediated by LysW, glutamate => ornithine (module M00763, complete in this genome):
(1) L-Glutamate => LysW-L-glutamate. L-Glutamate + alpha-Aminoadipate carrier protein LysW + ATP <=> LysW-L-glutamate + ADP + Orthophosphate (R10929, EC 6.3.2.60). Catalysed by glutamate---[amino group carrier protein] ligase: lysX (HTSR_2057).
(2) LysW-L-glutamate => LysW-L-glutamyl 5-phosphate. LysW-L-glutamate + ATP <=> LysW-L-glutamyl 5-phosphate + ADP (R10930, EC 2.7.2.19). Catalysed by [amino group carrier protein]-L-2-aminoadipate/L-glutamate 6-kinase: argB (HTSR_0666).
(3) LysW-L-glutamyl 5-phosphate => LysW-L-glutamate 5-semialdehyde. LysW-L-glutamyl 5-phosphate + NADPH + H+ <=> LysW-L-glutamate 5-semialdehyde + NADP+ + Orthophosphate (R10931, EC 1.2.1.106). Catalysed by [amino group carrier protein]-6-phospho-L-2-aminoadipate/5-phospho-L-glutamate reductase: argC (HTSR_0665).
(4) LysW-L-glutamate 5-semialdehyde => LysW-L-ornithine. LysW-L-glutamate 5-semialdehyde + L-Glutamate <=> LysW-L-ornithine + 2-Oxoglutarate (R10932, EC 2.6.1.-). Catalysed by [amino-group carrier protein]-gamma-(L-lysyl/L-ornithyl)-L-glutamate aminotransferase: argD (HTSR_0667).
(5) LysW-L-ornithine => L-Ornithine. LysW-L-ornithine + H2O <=> L-Ornithine + alpha-Aminoadipate carrier protein LysW (R10933, EC 3.5.1.132). Catalysed by [amino group carrier protein]-lysine/ornithine hydrolase: argE (HTSR_0668).

Arginine biosynthesis, ornithine => arginine (module M00844, complete in this genome):
(1) Carbamoyl phosphate + L-Ornithine => L-Citrulline. Carbamoyl phosphate + L-Ornithine <=> Orthophosphate + L-Citrulline (R01398, EC 2.1.3.3). Catalysed by ornithine carbamoyltransferase: argF (HTSR_1006).
(2) L-Citrulline + L-Aspartate => N-(L-Arginino)succinate. ATP + L-Citrulline + L-Aspartate <=> AMP + Diphosphate + N-(L-Arginino)succinate (R01954, EC 6.3.4.5). Catalysed by argininosuccinate synthase: argG (HTSR_2054).
(3) N-(L-Arginino)succinate => L-Arginine + Fumarate. N-(L-Arginino)succinate <=> Fumarate + L-Arginine (R01086, EC 4.3.2.1). Catalysed by argininosuccinate lyase: argH (HTSR_2055).

Ornithine-ammonia cycle (module M00978, partly present):
(1) Ammonia => L-Glutamine. ATP + L-Glutamate + Ammonia <=> ADP + Orthophosphate + L-Glutamine (R00253, EC 6.3.1.2). Catalysed by glutamine synthetase: glnA (HTSR_1888).
(2) L-Glutamine => Carbamoyl phosphate. 2 ATP + L-Glutamine + HCO3- + H2O <=> 2 ADP + Orthophosphate + L-Glutamate + Carbamoyl phosphate (R00575, EC 6.3.5.5). Catalysed by carbamoyl-phosphate synthase large subunit: carB (HTSR_0296); carbamoyl-phosphate synthase small subunit: HTSR_0294.
(3) Carbamoyl phosphate => L-Citrulline. Reaction R01398 (argF), as in step 1 of module M00844.
(4) L-Citrulline => N-(L-Arginino)succinate. Reaction R01954 (argG), as in step 2 of module M00844.
(5) N-(L-Arginino)succinate => L-Arginine. Reaction R01086 (argH), as in step 3 of module M00844.
(6) L-Arginine => CO2 + Ammonia. Reaction R13308. No gene is listed for this step.

Further reactions:
L-Glutamate <=> Ammonia. L-Glutamate + NAD+ + H2O <=> 2-Oxoglutarate + Ammonia + NADH + H+ (R00243, EC 1.4.1.3). Catalysed by glutamate dehydrogenase (NAD(P)+): gdhA (HTSR_1189).
L-Glutamate <=> Ammonia. L-Glutamate + NADP+ + H2O <=> 2-Oxoglutarate + Ammonia + NADPH + H+ (R00248, EC 1.4.1.3). Catalysed by glutamate dehydrogenase (NAD(P)+): gdhA.
L-Glutamine => Ammonia. L-Glutamine + H2O <=> L-Glutamate + Ammonia (R00256, EC 3.5.1.2, 6.3.5.5). Catalysed by carbamoyl-phosphate synthase large subunit: carB; carbamoyl-phosphate synthase small subunit: HTSR_0294; phosphoribosylformylglycinamidine synthase subunit PurQ / glutaminase: purQ (HTSR_1965).
2-Oxoglutarate => L-Glutamate. L-Aspartate + 2-Oxoglutarate <=> Oxaloacetate + L-Glutamate (R00355, EC 2.6.1.1). Catalysed by aspartate aminotransferase: aspC4 (HTSR_1169), aspC5 (HTSR_1188), aspC3 (HTSR_0975).

Other genes on the map:
HTSR_2056: lysine biosynthesis protein LysW [K05826]

Modules complete in this genome:
Ornithine biosynthesis, mediated by LysW, glutamate => ornithine (M00763)
Arginine biosynthesis, ornithine => arginine (M00844)
